Glycerolipid metabolism in unclassified Lachnospiraceae (metagenomic species pangenome msp_1991)
Subsystem of Gut microbiome atlas model msp_1991, a genome-scale metabolic model of unclassified Lachnospiraceae (metagenomic species pangenome msp_1991). It holds 6 reactions.
The model file names no subsystems; reactions are grouped by the subsystem or pathway that their identifiers have in BiGG, VMH, KEGG or MetaCyc, so a group may be only a fragment of its pathway.

- NADH + H+ + Glycerone -> NAD + Glycerol in the cytosol. Glycerol:NAD+ oxidoreductase (EC 1.1.1.6), no gene assigned.
- ATP + Glycerol -> ADP + Glycerol-3-phosphate in the cytosol. ATP:glycerol 3-phosphotransferase (EC 2.7.1.30), no gene assigned.
- NADH + H+ + D-Glyceraldehyde -> NAD + Glycerol in the cytosol. Glycerol:NAD+ oxidoreductase (EC 1.1.1.1, 1.1.1.2, 1.1.1.21, 1.1.1.72), no gene assigned.
- NADPH + H+ + D-Glyceraldehyde -> NADP + Glycerol in the cytosol. Glycerol:NADP+ oxidoreductase (EC 1.1.1.1, 1.1.1.2, 1.1.1.21, 1.1.1.72), no gene assigned.
- H2O + Glyceride -> Carboxylic acid + H+ + Glycerol in the cytosol. Glycerol-ester acylhydrolase (EC 3.1.1.23, 3.1.1.79), no gene assigned.
- H2O + DGDG -> Galactose + MGDG in the cytosol. Digalactosyl-diacylglycerol galactohydrolase (EC 3.2.1.22), no gene assigned.